Lung fibrosis
Organism: Sus scrofa. WikiPathways WP3624.
This pathway was inferred from Homo sapiens pathway WP3624.gpml (WP3624_r137977) with a 84.0% conversion rate.
Classified as: respiratory system disease pathway; pulmonary fibrosis; carbon nanotube response pathway

Lung fibrosis pathway linked to events (molecular initiating event, key events and associative events) in a putative Adverse Outcome Pathway for lung fibrosis.


Proteins on this pathway have targeted assays available via the CPTAC Assay Portal.

Interactions:
- Fibroblast proliferation, resistance to apoptosis, differentiation into myofibroblasts, collagen production is linked to Epithelial injury and apoptosis: disturbed interaction with mesenchymal cells, epithelial-mesenchymal transition (promoted by ([Oxidative Stress], [Inflammation], [Coagulation disturbances]))
- Fibroblast proliferation, resistance to apoptosis, differentiation into myofibroblasts, collagen production is linked to ROS production
- Fibroblast proliferation, resistance to apoptosis, differentiation into myofibroblasts, collagen production is linked to [p38 MAPK]
- Epithelial injury and apoptosis: disturbed interaction with mesenchymal cells, epithelial-mesenchymal transition is linked to [MAPK signaling]
- Epithelial injury and apoptosis: disturbed interaction with mesenchymal cells, epithelial-mesenchymal transition is linked to [NF-KB]
- Epithelial injury and apoptosis: disturbed interaction with mesenchymal cells, epithelial-mesenchymal transition is linked to [Inflammasome activation]
- [NF-KB] -> [MAPK signaling]
- [Inflammasome activation] is linked to IL1B
- IL1B is linked to TGFB1
- IL1B is linked to PDGFB
- IL1B is linked to CMA1
- IL1B -| AE3 ([Collagen producton]) (PMID 22824096)
- TGFB1 is linked to KE3 ([Matrix metalloproteinases], TIMP1, MMP9, MMP2)
- TGFB1 is linked to (CCN2, TGFA)
- TGFB1 is linked to SMAD7
- TGFB1 is linked to CCL3
- SMAD7 is linked to TGFA
- SMAD7 is linked to MT2A
- SMAD7 -> AE3 ([Collagen producton])
- TGFA is linked to (GREM1, ATP11A)
- MT2A is linked to ([Stress fibre assembly], ELN)
- AE3 ([Collagen producton]) -> Excess deposition and/or reduced turnover of extracellular matrix (ECM); KE5
- Excess deposition and/or reduced turnover of extracellular matrix (ECM); KE5 -> Pulmonary fibrosis; AO
- PDGFB is linked to PARN
- PDGFB is linked to PDGFA
- PDGFB is linked to CCL4
- PARN is linked to (SFTPA1, SFTPC)
- ROS production -> KE4 ([p38 MAPK])
- [p38 MAPK] is linked to TGFB1
- Macrophage-related oxidative stress and inflammasome activation is linked to ROS production
- Macrophage-related oxidative stress and inflammasome activation is linked to [Inflammasome activation]
- Macrophage-related oxidative stress and inflammasome activation is linked to [NF-KB]
- Macrophage-related oxidative stress and inflammasome activation is linked to [NADPH oxidase]
- ROS production -> [Inflammasome activation]
- [NF-KB] -> TNF
- TNF is linked to TGFB1
- [NADPH oxidase] -> ROS production
- CEBPB is linked to KE1/KE3 ([Cytokines and inflammatory response], CXCL2, IL6, CSF3, IL13, PDGFA, IL5, IL12B, IL4, CSF2)
- CEBPB is linked to FAM13A
- CEBPB is linked to MIE; KE1/KE3; AE2 ([Apoptosis], CCL4, CCL2, CXCL8, CCR3, CCL5, CCL11, CCR2 (CCR3), CCL3, [Toll-like receptor signaling])
- SKIL is linked to IL12B
- SPP1 is linked to IGF1
- CCL5 is linked to CCL2
- CCL2 is linked to (CCR3, CCL11, CCR2 (CCR3))
- CCL2 -| [Apoptosis]
- SERPINA1 is linked to ([Chemokine signaling], [Apoptosis], CCL4, CCL2, CXCL8, CCR3, CCL5, CCL11, CCR2 (CCR3), CCL3, [Toll-like receptor signaling])
- SERPINA1 is linked to ([Differentiation Pathway], FGF1, FGF2, EGF, FGF7, HGF, IGF1)
- SERPINA1 is linked to Serine-type peptidase activity (DPP9)
- (DSP, STN1) is linked to HGF
- ELMOD2 is linked to Serine-type peptidase activity (DPP9)
- PLAU is linked to HGF
- PTX3 is linked to FGF2

Also drawn, without a connecting line: Salivary secretion (MUC5B); Telomere organization (RTEL1, TERC, TERT); Methylation/ chromatin binding (MECP2); ([Oxidative Stress], [Inflammation], [Coagulation disturbances])

Genes and proteins (59): ELMOD2, RTEL1, CXCL2, SPP1, DPP9, FGF1, CCL4, SMAD7, CCN2, SFTPA1, PARN, CCL2, SERPINA1, SKIL, TNF, IL6, EDN1, ELN, CSF3, GREM1, DSP, TERT, MECP2, CXCL8, STN1, CALCA, TGFA, IL13, IL1B, CCR3, CCL5, PDGFA, CCL11, ATP11A, FGF2, CMA1, IL5, EGF, TIMP1, IL12B, BMP7, PDGFB, PTX3, NFE2L2, MMP9, FGF7, CEBPB, CYSLTR2, HMOX1, MMP2, HGF, SFTPC, IL4, CSF2, PLAU, FAM13A, CCL3, IGF1, TGFB1

Metabolites: ROS production

Linked pathways: Chemokine signaling; Matrix metalloproteinases; Collagen producton; Chondrocyte differentiation; Stress fibre assembly; Differentiation Pathway; NRF2 signaling; TGF beta signaling; Cytokines and inflammatory response; Apoptosis; MAPK signaling; Oxidative Stress; Inflammasome activation; NADPH oxidase; Inflammation; Coagulation disturbances; NF-KB; p38 MAPK; Toll-like receptor signaling
Diagram labels: All genes in the network are directly associated with pulmonary fibrosis in the Comparative Toxicogenomics Database (CTD); Additional non-connected genes with direct association to pulmonary fibrosis in the Comparative Toxicogenomics Database (CTD); Legend; Events related to the Adverse Outcome Pathway for pulmonary fibrosis (AOP:173); KE - Key Event; KE1 (KE:1496) - Increased, secretion of proinflammatory and profibrotic mediators; KE2 (KE:1497) - Increased, recruitment of inflammatory cells; - (KE:1498) - Loss of alveolar capillary membrane integrity; KE3 (KE:1499) - Increased, activation of T (T) helper (h) type 2 cells; KE4 (KE:1500) - Increased, fibroblast proliferation and myofibroblast differentiation; KE5 (KE:1501) - Increased, extracellular matrix deposition; AE - Associative Event; AE1 - Increase of reactive oxygen species levels; AE2 - Cellular toxicity, cell death; AE3 - Collagen production; AO - Adverse Outcome; AO (KE:1458) - Pulmonary fibrosis; MIE - Molecular Initiating Event; MIE (KE:1495) - Interaction with the lung resident cell membrane components; Intermediate filament cytoskeleton
Notes on components:
- [Chondrocyte differentiation]: Link to the pathway Endochondrial ossification describing chondrocyte differentiation. Chondrocytes produce and maintain cartilage consisting mainly of collagen and proteoglycans.
- [Stress fibre assembly]: Link to Elastic fibre formation, which describes the dynamic connective tissues such as large arteries and lung parenchyma. The stress fibre assembly related gene ELN is involved in this pathway.
Literature for components:
- [Chondrocyte differentiation]: PMID 8634065
- [Stress fibre assembly]: PMID 18755000
- [Apoptosis]: PMID 22824096
- [Inflammasome activation]: PMID 26926090
- ROS production: PMID 26926090
References:
- Todd NW et al. (2012) Molecular and cellular mechanisms of pulmonary fibrosis. http://www.ncbi.nlm.nih.gov/pubmed/22824096. PMID 22824096
- Muir H. (1995) The chondrocyte, architect of cartilage. Biomechanics, structure, function and molecular biology of cartilage matrix macromolecules. Bioessays. 1995 Dec;17(12):1039-48.. PMID 8634065
- Nymark P et al. (2017) A data fusion pipeline for generating and enriching Adverse Outcome Pathway descriptions. Toxicol Sci. PMID 29149350
- Montojo J et al. (2014) GeneMANIA: Fast gene network construction and function prediction for Cytoscape. http://www.ncbi.nlm.nih.gov/pubmed/25254104. PMID 25254104
- Naumanen P, Lappalainen P, Hotulainen P (2008) Mechanisms of actin stress fibre assembly J Microsc. 2008 Sep;231(3):446-54. doi: 10.1111/j.1365-2818.2008.02057.x.. PMID 18755000
- Vietti G et al. (2016) Mechanisms of lung fibrosis induced by carbon nanotubes: towards an Adverse Outcome Pathway (AOP). http://www.ncbi.nlm.nih.gov/pubmed/26926090. PMID 26926090
- Labib S et al. (2016) Nano-risk Science: application of toxicogenomics in an adverse outcome pathway framework for risk assessment of multi-walled carbon nanotubes http://www.ncbi.nlm.nih.gov/pubmed/26979667. PMID 26979667
- Davis AP et al. (2015) The Comparative Toxicogenomics Database's 10th year anniversary: update 2015 http://www.ncbi.nlm.nih.gov/pubmed/25326323. PMID 25326323